Aminosugar metabolism in Prevotella oralis ATCC 33269
Subsystem of AGORA2 Prevotella oralis ATCC 33269, a genome-scale metabolic model of Prevotella oralis ATCC 33269, version 2.01. It holds 13 reactions and 17 genes.
Reactions are grouped by the subsystem they have in other AGORA2 strains.

1. N-Acetylneuraminate lyase, EC 4.1.3.3
   N-acetylneuraminate → N-acetyl-D-mannosamine + Pyruvate  (cytoplasm)
   Genes: g.3533.peg.1783 or g.3533.peg.1783

2. N-Acetylglucosamine 2-Epimerase, EC 5.1.3.8
   N-acetyl-D-glucosamine ⇌ N-acetyl-D-mannosamine  (cytoplasm)
   Genes: g.3533.peg.1832 or g.3533.peg.320

3. UDP-N-acetyl-D-glucosamine 2-epimerase (Hydrolysis), EC 3.2.1.183, 5.1.3.14, 5.1.3.7
   Water + UDP-N-acetyl-alpha-D-glucosamine(2-) ⇌ N-acetyl-D-mannosamine + proton + UDP  (cytoplasm)
   Genes: g.3533.peg.975

4. Hexosaminidase, EC 3.2.1.52
   N,N-diacetylchitobiose + Water ⇌ 2 N-acetyl-D-glucosamine  (cytoplasm)
   Genes: g.3533.peg.5 or g.3533.peg.412 or g.3533.peg.2452

5. N-Acetyl-D-glucosamine amidohydrolase
   N-acetyl-D-glucosamine + Water → Acetate + D-Glucosamine  (cytoplasm)
   Genes: g.3533.peg.1190

6. UDP-N-Acetylglucosamine Diphosphorylase, EC 2.7.7.23
   N-Acetyl-D-glucosamine 1-phosphate + proton + UTP → Diphosphate + UDP-N-acetyl-alpha-D-glucosamine(2-)  (cytoplasm)

7. UDP-N-acetylglucosamine 2-epimerase, EC 5.1.3.14
   UDP-N-acetyl-alpha-D-glucosamine(2-) ⇌ UDP-N-acetyl-D-mannosamine  (cytoplasm)
   Genes: g.3533.peg.975

8. UDP-N-Acetylglucosamine 4-Epimerase, EC 5.1.3.7
   UDP-N-acetyl-alpha-D-glucosamine(2-) ⇌ UDP-N-acetyl-D-galactosamine(2-)  (cytoplasm)
   Genes: g.3533.peg.1584 or g.3533.peg.1655 or g.3533.peg.1112

9. UDP-N-acetylglucosamine acyltransferase, EC 2.3.1.129
   (R)-3-Hydroxytetradecanoyl-[acyl-carrier protein] + UDP-N-acetyl-alpha-D-glucosamine(2-) ⇌ acyl carrier protein + UDP-3-O-(3-hydroxytetradecanoyl)-N-acetylglucosamine  (cytoplasm)
   Genes: g.3533.peg.1794 or g.3533.peg.135

10. UDP-N-acetylglucosamine 1-carboxyvinyltransferase (EC 2.5.1.7)
   Phosphoenolpyruvate + UDP-N-acetyl-alpha-D-glucosamine(2-) ⇌ hydrogenphosphate + UDP-N-acetyl-3-O-(1-carboxyvinyl)-D-glucosamine  (cytoplasm)
   Genes: g.3533.peg.954

11. UDPgalactopyranose mutase, EC 5.4.99.9
   UDP-D-galactose(2-) → UDP-D-galacto-1,4-furanose  (cytoplasm)
   Genes: g.3533.peg.1515

12. Glucosamine-6-Phosphate Deaminase, EC 3.5.99.6
   D-Glucosamine 6-phosphate + Water → D-Fructose 6-phosphate + Ammonium  (cytoplasm)
   Genes: g.3533.peg.140 or g.3533.peg.234

13. Glutamine-Fructose-6-Phosphate Transaminase, EC 2.6.1.16
   D-Fructose 6-phosphate + L-glutamine → D-Glucosamine 6-phosphate + L-glutamate  (cytoplasm)